L-threonine biosynthesis in Nonlabens spongiae

Class: Amino-acid biosynthesis. Proteins placed by automatic annotation (unreviewed entries).

Sub-pathway: L-threonine from L-aspartate
Step 1 of 5: aspartate kinase (EC 2.7.2.4). Genes: BST97_07760 (A0A1W6MJW4)
  L-aspartate + ATP = 4-phospho-L-aspartate + ADP [RHEA:23776]
Step 2 of 5: aspartate-semialdehyde dehydrogenase (EC 1.2.1.11). Genes: asd (BST97_10265, A0A1W6ML54)
  L-aspartate 4-semialdehyde + phosphate + NADP(+) = 4-phospho-L-aspartate + NADPH + H(+) [RHEA:24284]
